# Solute transport > channels > anion channel (QUAC/ALMT)

Organism: Malus domestica
Source: MapMan bin assignment (PLAZA 5.0)

Genes assigned to this bin (26):
MD00G1017600 MD00G1049200 MD00G1049700 MD03G1155200 MD03G1155400 MD03G1155500 MD03G1266500 MD06G1032000 MD06G1096000 MD06G1114500 MD06G1214800 MD07G1153500 MD11G1173000 MD11G1287000 MD11G1287100 MD12G1040500 MD13G1044200 MD13G1044400 MD14G1039500 MD14G1116200 MD14G1135700 MD14G1135900 MD14G1225700 MD16G1045000 MD16G1045200
MD16G1276700

Identifier: 24.3.11
Parent bin: Solute transport > channels
